Organism: Pseudoflavonifractor capillosus ATCC 29799. Proteins placed by automatic annotation (unreviewed entries).

Sub-pathway: formate from pyruvate
Step 1 of 1: formate C-acetyltransferase (EC 2.3.1.54). Genes: BACCAP_04285 (A6P1B7)
  formate + acetyl-CoA = pyruvate + CoA [RHEA:11844]

Pathway: pyruvate fermentation (fermentation) in Pseudoflavonifractor capillosus ATCC 29799.
